A KEGG organism pathway
Organism: Bradyrhizobium japonicum E109 (Prokaryotes > Bacteria > Alphaproteobacteria > Bradyrhizobium)
Projected from a reference pathway through KEGG orthologs, so not all of it need apply to this organism.

Reactions
- L-Tyrosine <=> 3-(4-Hydroxyphenyl)pyruvate. L-Tyrosine + 2-Oxoglutarate <=> 3-(4-Hydroxyphenyl)pyruvate + L-Glutamate (R00734, EC 2.6.1.1, 2.6.1.9). Catalysed by aspartate aminotransferase: RN69_12650, RN69_09310; histidinol-phosphate aminotransferase: RN69_07415.
- Prephenate => 3-(4-Hydroxyphenyl)pyruvate. Prephenate + NAD+ <=> 3-(4-Hydroxyphenyl)pyruvate + CO2 + NADH + H+ (R01728, EC 1.3.1.12). Catalysed by cyclohexadieny/prephenate dehydrogenase: RN69_07410.

This pathway is Novobiocin biosynthesis - Bradyrhizobium japonicum E109.
KEGG pathway bjp00401
Class: Metabolism > Biosynthesis of other secondary metabolites
